Organism: Caldibacillus debilis GB1. Proteins placed by automatic annotation (unreviewed entries).

Sub-pathway: glutaryl-CoA from L-lysine
Step 6 of 6: dihydrolipoyllysine-residue succinyltransferase (EC 2.3.1.61). Genes: Cdeb_00962 (A0A420VF84)
  N(6)-[(R)-dihydrolipoyl]-L-lysyl-[protein] + succinyl-CoA = N(6)-[(R)-S(8)-succinyldihydrolipoyl]-L-lysyl-[protein] + CoA [RHEA:15213]

Pathway: L-lysine degradation via saccharopine pathway (amino-acid degradation) in Caldibacillus debilis GB1.
